Pyrimidine biosynthesis in Clostridioides difficile 630

Genome GCF_000009205.2 (Clostridia); 7 of 10 orthologous groups present.

- PyrB, Asparta (COG0540; Hte carbamoyltransferase, catalytic subunit): CD630_RS01445 (WP_003434504.1, 306 aa)
- AllB, Dihydroorotase (COG0044; EC 3.5.2.3): CD630_RS08355 (WP_011861243.1, 421 aa), CD630_RS11305 (WP_011861449.1, 456 aa), CD630_RS16925 (WP_009891590.1, 463 aa)
  (S)-dihydroorotate + H2O = N-carbamoyl-L-aspartate + H(+)
- PyrD, Dihydroorotate dehydrogenase (COG0167; EC 1.3.5.2): CD630_RS01455 (WP_011860662.1, 300 aa), CD630_RS11275 (WP_009897227.1, 361 aa), CD630_RS16930 (WP_009891591.1, 369 aa)
  (S)-dihydroorotate + a quinone = orotate + a quinol
- PyrE, Orotate phosphoribosyltransferase (COG0461; EC 2.4.2.10): CD630_RS01460 (WP_003420885.1, 194 aa)
  orotidine 5'-phosphate + diphosphate = orotate + 5-phospho-alpha-D-ribose 1-diphosphate
- PyrF, Orotidine-5'-phosphate decarboxylase (COG0284; EC 4.1.1.23): CD630_RS19100 (WP_003435818.1, 238 aa)
  orotidine 5'-phosphate + H(+) = UMP + CO2
- Adk, Adenylate kinase (COG0563; EC 2.7.4.3): CD630_RS00740 (WP_011860634.1, 216 aa)
  AMP + ATP = 2 ADP
- PyrH, Uridylate kinase (COG0528; EC 2.7.4.22): CD630_RS11600 (WP_003430597.1, 234 aa)
  UMP + ATP = UDP + ADP
Not found in this genome: PyrC (COG0418), Ndk (COG0105), PyrG (COG0504)
